RNA biosynthesis > RNA polymerase II-dependent transcription > upstream transcription pausing > regulatory protein (BDR)
Hordeum vulgare, MapMan bin assignment (PLAZA 5.0)

Identifier: 15.3.7.1
Parent bin: RNA biosynthesis > RNA polymerase II-dependent transcription > upstream transcription pausing

Genes assigned to this bin (1):
- Horvu_MOREX_6H01G062000
